One subsystem of AGORA2 Bacteroides oleiciplenus YIT 12058, a genome-scale metabolic model of Bacteroides oleiciplenus YIT 12058, version 2.01: 25 reactions and 19 genes.

- 2 ATP + L-glutamine + H2O + Bicarbonate → 2 ADP + Carbamoyl phosphate + L-glutamate + 2 H+ + phosphate in the cytosol. Carbamoyl-Phosphate Synthase (Glutamine-Hydrolysing) (EC 6.3.5.5), encoded by 742727.4.129_4.peg or 742727.4.130_1.peg or 742727.4.2873_1.peg.
- L-aspartate + Carbamoyl phosphate → N-Carbamoyl-L-aspartate + H+ + phosphate in the cytosol. aspartate carbamoyltransferase (EC 2.1.3.2), encoded by 742727.4.360_5.peg.
- (S)-dihydroorotate + H2O ⇌ N-Carbamoyl-L-aspartate + H+ in the cytosol. Dihydroorotase (EC 3.5.2.3), encoded by 742727.4.3764_6.peg.
- ATP + L-glutamine + H2O + UTP → ADP + CTP + L-glutamate + 2 H+ + phosphate in the cytosol. CTP Synthase (Glutamine) (EC 6.3.4.2), encoded by 742727.4.896_19.peg.
- (S)-dihydroorotate + Ubiquinone-8 → Orotate + Ubiquinol-8 in the cytosol. dihydoorotic acid dehydrogenase (quinone8) (EC 1.3.5.2), encoded by 742727.4.5062_7.peg.
- Orotate + 5-Phospho-alpha-D-ribose 1-diphosphate → Orotidine 5-phosphate + Diphosphate in the cytosol. Orotidine-5-phosphate pyrophosphate phosphoribosyltransferase (EC 2.4.2.10), encoded by 742727.4.1922_13.peg.
- H+ + Orotidine 5-phosphate → CO2 + UMP in the cytosol. Orotidine-5-Phosphate Decarboxylase (EC 4.1.1.23), encoded by 742727.4.4211_14.peg.
- (S)-dihydroorotate + Menaquinone 8 → Menaquinol 8 + Orotate in the cytosol. dihydroorotic acid (menaquinone-8) (EC 1.3.5.2), encoded by 742727.4.5062_7.peg.
- (S)-dihydroorotate + Fumarate → Orotate + Succinate in the cytosol. Fumarate dependent DHORD (EC 1.3.98.1), encoded by 742727.4.208_9.peg or 742727.4.209_8.peg.
- GTP + Thymidine → dTMP + GDP + H+ in the cytosol. thymidine kinase GTPThymidine (EC 2.7.1.21), no gene assigned.
- ATP + Uridine → ADP + H+ + UMP in the cytosol. Uridine Kinase (ATP:Uridine) (EC 2.7.1.213, 2.7.1.48), encoded by (g.27474.CDS.5313 or g.27474.CDS.3869) or g.27474.CDS.449.
- Cytidine + dCTP → CMP + dCDP + H+ in the cytosol. cytidine kinase (dCTP:Cytidine) (EC 2.7.1.48), encoded by g.27474.CDS.449.
- Cytidine + dUTP → CMP + dUDP + H+ in the cytosol. cytidine kinase (dUTP:Cytidine) (EC 2.7.1.48), encoded by g.27474.CDS.449.
- Cytidine + dATP → CMP + dADP + H+ in the cytosol. cytidine kinase (dATP:Cytidine) (EC 2.7.1.48), encoded by g.27474.CDS.449.
- Cytidine + dGTP → CMP + dGDP + H+ in the cytosol. cytidine kinase (dGTP:Cytidine) (EC 2.7.1.48), encoded by g.27474.CDS.449.
- Cytidine + dTTP → CMP + dTDP + H+ in the cytosol. cytidine kinase (dTTP:Cytidine) (EC 2.7.1.48), encoded by g.27474.CDS.449.
- GTP + Uridine → GDP + H+ + UMP in the cytosol. uridine kinase (GTP:Uridine) (EC 2.7.1.48), encoded by (g.27474.CDS.3869 or g.27474.CDS.5313) or g.27474.CDS.449.
- ITP(3-) + Uridine → H+ + IDP(3-) + UMP in the cytosol. uridine kinase (ITP:Uridine) (EC 2.7.1.48), encoded by (g.27474.CDS.5313 or g.27474.CDS.3869) or g.27474.CDS.449.
- Uridine + UTP → H+ + UDP + UMP in the cytosol. uridine kinase (UTP:Uridine) (EC 2.7.1.48), encoded by g.27474.CDS.449.
- dCTP + Uridine → dCDP + H+ + UMP in the cytosol. uridine kinase (dCTP:Uridine) (EC 2.7.1.48), encoded by g.27474.CDS.449.
- dUTP + Uridine → dUDP + H+ + UMP in the cytosol. uridine kinase (dUTP:Uridine) (EC 2.7.1.48), encoded by g.27474.CDS.449.
- dATP + Uridine → dADP + H+ + UMP in the cytosol. uridine kinase (dATP:Uridine) (EC 2.7.1.48), encoded by g.27474.CDS.449.
- dGTP + Uridine → dGDP + H+ + UMP in the cytosol. uridine kinase (dGTP:Uridine) (EC 2.7.1.48), encoded by g.27474.CDS.449.
- dTTP + Uridine → dTDP + H+ + UMP in the cytosol. uridine kinase (dTTP:Uridine) (EC 2.7.1.48), encoded by g.27474.CDS.449.
- alpha-D-Ribose 5-phosphate + uracil ⇌ H2O + Pseudouridine 5-phosphate in the cytosol. yUMP synthetase (EC 4.2.1.70), encoded by (g.27474.CDS.1192 and g.27474.CDS.2553) or (unknown gene and g.27474.CDS.2189 and unknown genes and g.27474.CDS.1936 and g.27474.CDS.1415).

Genes: 742727.4.360_5.peg, 742727.4.129_4.peg, 742727.4.130_1.peg, 742727.4.2873_1.peg, 742727.4.896_19.peg, 742727.4.5062_7.peg, 742727.4.208_9.peg, 742727.4.209_8.peg, 742727.4.3764_6.peg, 742727.4.4211_14.peg, 742727.4.1922_13.peg, g.27474.CDS.5313, g.27474.CDS.3869, g.27474.CDS.449, g.27474.CDS.1192, g.27474.CDS.2553, g.27474.CDS.2189, g.27474.CDS.1936, g.27474.CDS.1415

Subsystem: Pyrimidine synthesis